Guanine degradation in Parahoeflea halophila

Class: Purine metabolism. Proteins placed by automatic annotation (unreviewed entries).

Sub-pathway: xanthine from guanine
Step 1 of 1: guanine deaminase (EC 3.5.4.3). Genes: SAMN05877838_2653 (A0A286ICB5)
  guanine + H2O + H(+) = xanthine + NH4(+) [RHEA:14665]
